L-lysine biosynthesis via DAP pathway in Candidatus Pantoea floridensis

Class: Amino-acid biosynthesis. Proteins placed by automatic annotation (unreviewed entries).

Sub-pathway: (S)-tetrahydrodipicolinate from L-aspartate
Step 1 of 4: aspartate kinase (EC 2.7.2.4). Genes: SAMN06273570_1518 (A0A286BSN7)
  L-aspartate + ATP = 4-phospho-L-aspartate + ADP [RHEA:23776]
Step 1 of 4: aspartate kinase (EC 2.7.2.4); homoserine dehydrogenase (EC 1.1.1.3). Genes: SAMN06273570_1165 (A0A286BRT7), SAMN06273570_1992 (A0A286BU23)
  L-aspartate + ATP = 4-phospho-L-aspartate + ADP [RHEA:23776]
  L-homoserine + NADP(+) = L-aspartate 4-semialdehyde + NADPH + H(+) [RHEA:15761]
  L-homoserine + NAD(+) = L-aspartate 4-semialdehyde + NADH + H(+) [RHEA:15757]
Step 2 of 4: aspartate-semialdehyde dehydrogenase (EC 1.2.1.11). Genes: asd (SAMN06273570_1511, A0A286BSP4)
  L-aspartate 4-semialdehyde + phosphate + NADP(+) = 4-phospho-L-aspartate + NADPH + H(+) [RHEA:24284]
Step 3 of 4: 4-hydroxy-tetrahydrodipicolinate synthase (EC 4.3.3.7). Genes: dapA (SAMN06273570_2987, A0A286BWR4)
  L-aspartate 4-semialdehyde + pyruvate = (2S,4S)-4-hydroxy-2,3,4,5-tetrahydrodipicolinate + H2O + H(+) [RHEA:34171]
Step 4 of 4: 4-hydroxy-tetrahydrodipicolinate reductase (EC 1.17.1.8). Genes: dapB (SAMN06273570_1143, A0A286BRS9)
  (S)-2,3,4,5-tetrahydrodipicolinate + NAD(+) + H2O = (2S,4S)-4-hydroxy-2,3,4,5-tetrahydrodipicolinate + NADH + H(+) [RHEA:35323]
  (S)-2,3,4,5-tetrahydrodipicolinate + NADP(+) + H2O = (2S,4S)-4-hydroxy-2,3,4,5-tetrahydrodipicolinate + NADPH + H(+) [RHEA:35331]

Sub-pathway: LL-2,6-diaminopimelate from (S)-tetrahydrodipicolinate (succinylase route)
Step 1 of 3: 2,3,4,5-tetrahydropyridine-2,6-dicarboxylate N-succinyltransferase (EC 2.3.1.117). Genes: dapD (SAMN06273570_1034, A0A286BRE7)
  (S)-2,3,4,5-tetrahydrodipicolinate + succinyl-CoA + H2O = (S)-2-succinylamino-6-oxoheptanedioate + CoA [RHEA:17325]
Step 2 of 3: succinyldiaminopimelate transaminase (EC 2.6.1.17); acetylornithine transaminase (EC 2.6.1.11). Genes: argD (SAMN06273570_0147, A0A286BM05), argD (SAMN06273570_2174, A0A286BUK2)
  N-succinyl-(2S,6S)-2,6-diaminopimelate + 2-oxoglutarate = (S)-2-succinylamino-6-oxoheptanedioate + L-glutamate [RHEA:11960]
  N(2)-acetyl-L-ornithine + 2-oxoglutarate = N-acetyl-L-glutamate 5-semialdehyde + L-glutamate [RHEA:18049]
Step 3 of 3: succinyl-diaminopimelate desuccinylase (EC 3.5.1.18). Genes: dapE (SAMN06273570_2994, A0A286BWP0), SAMN06273570_4287 (A0A286DL93)
  N-succinyl-(2S,6S)-2,6-diaminopimelate + H2O = (2S,6S)-2,6-diaminopimelate + succinate [RHEA:22608]

Sub-pathway: DL-2,6-diaminopimelate from LL-2,6-diaminopimelate
Step 1 of 1: diaminopimelate epimerase (EC 5.1.1.7). Genes: dapF (SAMN06273570_1612, A0A286BT16)
  (2S,6S)-2,6-diaminopimelate = meso-2,6-diaminopimelate [RHEA:15393]

Sub-pathway: L-lysine from DL-2,6-diaminopimelate
Step 1 of 1: diaminopimelate decarboxylase (EC 4.1.1.20). Genes: lysA (SAMN06273570_2638, A0A286BVT5)
  meso-2,6-diaminopimelate + H(+) = L-lysine + CO2 [RHEA:15101]
